Lysine biosynthesis - Arcobacter sp. L
KEGG pathway arc00300
Organism: Arcobacter sp. L (Prokaryotes > Bacteria > Campylobacterota > Arcobacter)
Projected from a reference pathway through KEGG orthologs, so not all of it need apply to this organism.
Class: Metabolism > Amino acid metabolism

Lysine biosynthesis, succinyl-DAP pathway, aspartate => lysine (module M00016, complete in this genome):
(1) L-Aspartate => 4-Phospho-L-aspartate. ATP + L-Aspartate <=> ADP + 4-Phospho-L-aspartate (R00480, EC 2.7.2.4). Catalysed by aspartate kinase: ABLL_1533.
(2) 4-Phospho-L-aspartate => L-Aspartate 4-semialdehyde. L-Aspartate 4-semialdehyde + Orthophosphate + NADP+ <=> 4-Phospho-L-aspartate + NADPH + H+ (R02291, EC 1.2.1.11). Catalysed by aspartate-semialdehyde dehydrogenase: ABLL_2281.
(3) L-Aspartate 4-semialdehyde => (2S,4S)-4-Hydroxy-2,3,4,5-tetrahydrodipicolinate. L-Aspartate 4-semialdehyde + Pyruvate <=> (2S,4S)-4-Hydroxy-2,3,4,5-tetrahydrodipicolinate + H2O (R10147, EC 4.3.3.7). Catalysed by 4-hydroxy-tetrahydrodipicolinate synthase: ABLL_1105.
(4) (2S,4S)-4-Hydroxy-2,3,4,5-tetrahydrodipicolinate => 2,3,4,5-Tetrahydrodipicolinate. 2,3,4,5-Tetrahydrodipicolinate + NAD+ + H2O <=> (2S,4S)-4-Hydroxy-2,3,4,5-tetrahydrodipicolinate + NADH + H+ (R04198, EC 1.17.1.8). Catalysed by 4-hydroxy-tetrahydrodipicolinate reductase: ABLL_2585. Alternatively: 2,3,4,5-Tetrahydrodipicolinate + NADP+ + H2O <=> (2S,4S)-4-Hydroxy-2,3,4,5-tetrahydrodipicolinate + NADPH + H+ (R04199, EC 1.17.1.8). Catalysed by 4-hydroxy-tetrahydrodipicolinate reductase: ABLL_2585.
(5) 2,3,4,5-Tetrahydrodipicolinate => N-Succinyl-2-L-amino-6-oxoheptanedioate. Succinyl-CoA + 2,3,4,5-Tetrahydrodipicolinate + H2O <=> CoA + N-Succinyl-2-L-amino-6-oxoheptanedioate (R04365, EC 2.3.1.117). Catalysed by 2,3,4,5-tetrahydropyridine-2,6-dicarboxylate N-succinyltransferase: ABLL_1798.
(6) N-Succinyl-2-L-amino-6-oxoheptanedioate <=> N-Succinyl-LL-2,6-diaminoheptanedioate. N-Succinyl-LL-2,6-diaminoheptanedioate + 2-Oxoglutarate <=> N-Succinyl-2-L-amino-6-oxoheptanedioate + L-Glutamate (R04475, EC 2.6.1.17). Catalysed by acetylornithine/N-succinyldiaminopimelate aminotransferase: ABLL_0395, ABLL_1959.
(7) N-Succinyl-LL-2,6-diaminoheptanedioate => LL-2,6-Diaminoheptanedioate. N-Succinyl-LL-2,6-diaminoheptanedioate + H2O <=> Succinate + LL-2,6-Diaminoheptanedioate (R02734, EC 3.5.1.18). Catalysed by succinyl-diaminopimelate desuccinylase: ABLL_1703.
(8) LL-2,6-Diaminoheptanedioate <=> meso-2,6-Diaminoheptanedioate (R02735, EC 5.1.1.7). Catalysed by diaminopimelate epimerase: ABLL_0188.
(9) meso-2,6-Diaminoheptanedioate => L-Lysine. meso-2,6-Diaminoheptanedioate <=> L-Lysine + CO2 (R00451, EC 4.1.1.20). Catalysed by diaminopimelate decarboxylase: ABLL_2605.

Further reactions:
  2-Oxoadipate <=> L-2-Aminoadipate. L-2-Aminoadipate + 2-Oxoglutarate <=> 2-Oxoadipate + L-Glutamate (R01939, EC 2.6.1.39). Catalysed by 2-aminoadipate transaminase: ABLL_2512.
  meso-2,6-Diaminoheptanedioate => UDP-N-acetylmuramoyl-L-alanyl-gamma-D-glutamyl-meso-2,6-diaminopimelate. ATP + UDP-N-acetylmuramoyl-L-alanyl-D-glutamate + meso-2,6-Diaminoheptanedioate <=> ADP + Orthophosphate + UDP-N-acetylmuramoyl-L-alanyl-gamma-D-glutamyl-meso-2,6-diaminopimelate (R02788, EC 6.3.2.13). Catalysed by UDP-N-acetylmuramoyl-L-alanyl-D-glutamate--2,6-diaminopimelate ligase: ABLL_0652.
  UDP-N-acetylmuramoyl-L-alanyl-gamma-D-glutamyl-meso-2,6-diaminopimelate => UDP-N-acetylmuramoyl-L-alanyl-D-glutamyl-6-carboxy-L-lysyl-D-alanyl-D-alanine. ATP + UDP-N-acetylmuramoyl-L-alanyl-gamma-D-glutamyl-meso-2,6-diaminopimelate + D-Alanyl-D-alanine <=> ADP + Orthophosphate + UDP-N-acetylmuramoyl-L-alanyl-D-glutamyl-6-carboxy-L-lysyl-D-alanyl-D-alanine (R04617, EC 6.3.2.10). Catalysed by UDP-N-acetylmuramoyl-tripeptide--D-alanyl-D-alanine ligase: ABLL_0967.
  L-Homoserine <=> L-Aspartate 4-semialdehyde. L-Homoserine + NAD+ <=> L-Aspartate 4-semialdehyde + NADH + H+ (R01773, EC 1.1.1.3). Catalysed by homoserine dehydrogenase: ABLL_0163.
  L-Homoserine <=> L-Aspartate 4-semialdehyde. L-Homoserine + NADP+ <=> L-Aspartate 4-semialdehyde + NADPH + H+ (R01775, EC 1.1.1.3). Catalysed by homoserine dehydrogenase: ABLL_0163.

Modules complete in this genome:
  Lysine biosynthesis, succinyl-DAP pathway, aspartate => lysine (M00016)
